Methionine Metabolism in Microbulbifer marinus CGMCC 1 10657
Subsystem of EMBL GEMs Microbulbifer marinus CGMCC 1 10657, a genome-scale metabolic model of Microbulbifer marinus CGMCC 1 10657. It holds 17 reactions and 13 genes.
The model file names no subsystems; reactions are grouped by the subsystem or pathway that their identifiers have in BiGG, VMH, KEGG or MetaCyc, so a group may be only a fragment of its pathway.

reaction | equation | compartment | EC | gene rule | PMID
Homoserine O trans acetylase | Acetyl-CoA + L-Homoserine <=> Coenzyme A + O Acetyl L homoserine | cytosol | 2.3.1.31 | WP_091390947.1 or (WP_091388394.1 and WP_091388396.1) | -
O acetylhomoserine  thiol  lyase | Hydrogen sulfide + O Acetyl L homoserine => Acetate + H+ + L-Homocysteine | cytosol | 2.5.1.49 | WP_091390947.1 | -
Adenosylhomocysteinase | S-Adenosyl-L-homocysteine + H2O <=> Adenosine + L-Homocysteine | cytosol | 3.3.1.1 | WP_091387508.1 | -
Methionine synthase | 5-Methyltetrahydrofolate + L-Homocysteine => H+ + L-Methionine + 5,6,7,8-Tetrahydrofolate | cytosol | 2.1.1.13 | WP_091385083.1 or WP_091389479.1 | -
Methionine adenosyltransferase | ATP + H2O + L-Methionine => S-Adenosyl-L-methionine + Phosphate + Diphosphate | cytosol | 2.5.1.6 | WP_091387506.1 | -
Cytosine 5 methyltransferase | S-Adenosyl-L-methionine + Cytosine <=> S-Adenosyl-L-homocysteine + H+ + 5-Methylcytosine | cytosol | 2.1.1.37 | - | -
Methionine g lyase | H2O + L-Methionine => 2-Oxobutanoate + Ammonium + Methanethiol | cytosol | 4.4.1.11 | WP_091385349.1 | -
Methionine oxidation (spontaneous) | Hydrogen peroxide + L-Methionine => H2O + L-Methionine Sulfoxide | cytosol | - | none (spontaneous) | -
L-methionine-S-oxide reductase | L-Methionine Sulfoxide + Reduced thioredoxin => H2O + L-Methionine + Oxidized thioredoxin | cytosol | 1.8.4.14 | (WP_091385067.1 and WP_091385130.1) or (WP_091385130.1 and WP_091388404.1) | -
Methionine oxidation 2 (spontaneous) | Hydrogen peroxide + L-Methionine => H2O + L-methionine-R-sulfoxide | cytosol | - | none (spontaneous) | -
L-methionine-R-sulfoxide reductase | L-methionine-R-sulfoxide + Reduced thioredoxin => H2O + L-Methionine + Oxidized thioredoxin | cytosol | 1.8.4.14 | WP_091383848.1 or (WP_091385067.1 and WP_091386273.1) or (WP_091386273.1 and WP_091388404.1) | -
METS | 5-Methyltetrahydrofolate + L-Homocysteine => L-Methionine + 5,6,7,8-Tetrahydrofolate | cytosol | 2.1.1.13 | WP_091385083.1 or WP_091389479.1 | -
Homoserine O-succinyltransferase | L-Homoserine + Succinyl-CoA => Coenzyme A + O-Succinyl-L-homoserine | cytosol | 2.3.1.46 | - | -
O-succinylhomoserine lyase (L-cysteine) | L-Cysteine + O-Succinyl-L-homoserine => L-Cystathionine + H+ + Succinate | cytosol | 2.5.1.48 | WP_091390947.1 | -
Cystathionine g lyase | L-Cystathionine + H2O => 2-Oxobutanoate + L-Cysteine + Ammonium | cytosol | 4.4.1.1 | WP_091390947.1 | -
O-succinylhomoserine lyase (H2S) | Hydrogen sulfide + O-Succinyl-L-homoserine => H+ + L-Homocysteine + Succinate | cytosol | 2.5.1.48 | WP_091390947.1 | -
O succinylhomoserine lyase  elimination   reversible | H2O + O-Succinyl-L-homoserine => 2-Oxobutanoate + H+ + Ammonium + Succinate | cytosol | 4.2.99.9 | WP_091390947.1 | -

Genes: WP_091387508.1, WP_091390947.1, WP_091388394.1, WP_091388396.1, WP_091387506.1, WP_091385349.1, WP_091385083.1, WP_091389479.1, WP_091385067.1, WP_091385130.1, WP_091388404.1, WP_091383848.1, WP_091386273.1